Organism: Aliidiomarina iranensis. Proteins placed by automatic annotation (unreviewed entries).

Sub-pathway: GMP from XMP (L-Gln route)
Step 1 of 1: GMP synthase (glutamine-hydrolyzing) (EC 6.3.5.2). Genes: guaA (CWE08_03065, A0A432W325)
  XMP + L-glutamine + ATP + H2O = GMP + L-glutamate + AMP + diphosphate + 2 H(+) [RHEA:11680]

Pathway: GMP biosynthesis (purine metabolism) in Aliidiomarina iranensis.
